Organism: Thermosinus thermophiluss DSM 23256. Proteins placed by automatic annotation (unreviewed entries).

Sub-pathway: 5-aminolevulinate from L-glutamyl-tRNA(Glu)
Step 1 of 2: glutamyl-tRNA reductase (EC 1.2.1.70). Genes: hemA (SAMN05660235_02337, A0A1G7MY04)
  (S)-4-amino-5-oxopentanoate + tRNA(Glu) + NADP(+) = L-glutamyl-tRNA(Glu) + NADPH + H(+) [RHEA:12344]
Step 2 of 2: glutamate-1-semialdehyde 2,1-aminomutase (EC 5.4.3.8). Genes: hemL (SAMN05660235_02333, A0A1G7MXS1)
  (S)-4-amino-5-oxopentanoate = 5-aminolevulinate [RHEA:14265]

Sub-pathway: coproporphyrinogen-III from 5-aminolevulinate
Step 1 of 4: porphobilinogen synthase (EC 4.2.1.24). Genes: SAMN05660235_02334 (A0A1G7MZH6)
  2 5-aminolevulinate = porphobilinogen + 2 H2O + H(+) [RHEA:24064]

Pathway: protoporphyrin-IX biosynthesis (porphyrin-containing compound metabolism) in Thermosinus thermophiluss DSM 23256.
